Protein biosynthesis > ribosome biogenesis > small ribosomal subunit (SSU) > SSU proteome > component RPS5
Selaginella moellendorffii, MapMan bin assignment (PLAZA 5.0)

Identifier: 17.1.3.1.6
Parent bin: Protein biosynthesis > ribosome biogenesis > small ribosomal subunit (SSU) > SSU proteome

Genes assigned to this bin (3):
- SMO347G0442
- SMO364G0564
- SMO196G0239
